Organism: Medicago truncatula
Source: MapMan bin assignment (PLAZA 5.0)

Receptor protein (1):
Medtr1g018320

Transducer (1):
Medtr4g080020

Modulator (8):
Medtr1g057150 Medtr1g090640 Medtr2g038200 Medtr3g070850 Medtr3g464150 Medtr4g127290 Medtr4g129230 Medtr5g071060

Transducer (1):
Medtr5g026580

Transducer (2):
Medtr3g045440 Medtr6g086560

MapMan bin: Phytohormone action > strigolactone > perception and signal transduction
Identifier: 11.9.2
Parent bin: Phytohormone action > strigolactone
Child terms with annotated genes: Phytohormone action > strigolactone > perception and signal transduction > receptor protein (D14) (1); Phytohormone action > strigolactone > perception and signal transduction > signal transducer (MAX2) (1); Phytohormone action > strigolactone > perception and signal transduction > signal modulator (SMXL) (8); Phytohormone action > strigolactone > perception and signal transduction > signal transducer (KUF1) (1); Phytohormone action > strigolactone > perception and signal transduction > signal transducer (DLK2) (2)
